LPS lipid A biosynthesis in Xylanimonas allomyrinae

Class: Bacterial outer membrane biogenesis. Proteins placed by automatic annotation (unreviewed entries).

Member: UDP-N-acetylglucosamine diphosphorylase (EC 2.7.7.23); glucosamine-1-phosphate N-acetyltransferase (EC 2.3.1.157). Genes: glmU (ET495_00025, A0A4P6EHJ7)
  N-acetyl-alpha-D-glucosamine 1-phosphate + UTP + H(+) = UDP-N-acetyl-alpha-D-glucosamine + diphosphate [RHEA:13509]
  alpha-D-glucosamine 1-phosphate + acetyl-CoA = N-acetyl-alpha-D-glucosamine 1-phosphate + CoA + H(+) [RHEA:13725]
